A KEGG organism pathway
Organism: Diaphorobacter nitroreducens (Prokaryotes > Bacteria > Betaproteobacteria > Diaphorobacter)
Genes are placed on KEGG's reference pathway by orthology. The organism may not use every step.

Reaction sequence 1:
Step 1: L-Aspartate => 4-Phospho-L-aspartate. ATP + L-Aspartate <=> ADP + 4-Phospho-L-aspartate (R00480, EC 2.7.2.4). Catalysed by aspartate kinase: BA022_02790.
Step 2: 4-Phospho-L-aspartate => L-Aspartate 4-semialdehyde. L-Aspartate 4-semialdehyde + Orthophosphate + NADP+ <=> 4-Phospho-L-aspartate + NADPH + H+ (R02291, EC 1.2.1.11). Catalysed by aspartate-semialdehyde dehydrogenase: BA022_00820.
Step 3: L-Aspartate 4-semialdehyde <=> L-Homoserine. L-Homoserine + NAD+ <=> L-Aspartate 4-semialdehyde + NADH + H+ (R01773, EC 1.1.1.3). Catalysed by homoserine dehydrogenase: BA022_00965, BA022_14840. Alternatively: L-Homoserine + NADP+ <=> L-Aspartate 4-semialdehyde + NADPH + H+ (R01775, EC 1.1.1.3). Catalysed by homoserine dehydrogenase: BA022_00965, BA022_14840.
Step 4: L-Homoserine => O-Phospho-L-homoserine. ATP + L-Homoserine <=> ADP + O-Phospho-L-homoserine (R01771, EC 2.7.1.39). Catalysed by homoserine kinase type II: BA022_00390.
Step 5: O-Phospho-L-homoserine => L-Threonine. O-Phospho-L-homoserine + H2O <=> L-Threonine + Orthophosphate (R01466, EC 4.2.3.1). Catalysed by threonine synthase: BA022_00970.

Reaction sequence 2:
Step 1: 3-Phospho-D-glycerate <=> 3-Phosphonooxypyruvate. 3-Phospho-D-glycerate + NAD+ <=> 3-Phosphonooxypyruvate + NADH + H+ (R01513, EC 1.1.1.95). Catalysed by D-3-phosphoglycerate dehydrogenase / 2-oxoglutarate reductase: BA022_05450, BA022_10765.
Step 2: 3-Phosphonooxypyruvate <=> O-Phospho-L-serine. O-Phospho-L-serine + 2-Oxoglutarate <=> 3-Phosphonooxypyruvate + L-Glutamate (R04173, EC 2.6.1.52). Catalysed by phosphoserine aminotransferase: BA022_07015.
Step 3: O-Phospho-L-serine => L-Serine. O-Phospho-L-serine + H2O <=> L-Serine + Orthophosphate (R00582, EC 3.1.3.3). Catalysed by phosphoserine phosphatase: BA022_01170.

Reaction sequence 3:
Step 1: Glycine + Lipoylprotein <=> [Protein]-S8-aminomethyldihydrolipoyllysine + CO2 (R03425, EC 1.4.4.2). Catalysed by glycine cleavage system P protein (glycine dehydrogenase): BA022_05400.
Step 2: [Protein]-S8-aminomethyldihydrolipoyllysine + Tetrahydrofolate <=> Dihydrolipoylprotein + 5,10-Methylenetetrahydrofolate + Ammonia (R04125, EC 2.1.2.10). Catalysed by glycine cleavage system T protein (aminomethyltransferase): gcvT (BA022_05390).
Step 3: Dihydrolipoylprotein => Lipoylprotein. Dihydrolipoylprotein + NAD+ <=> Lipoylprotein + NADH + H+ (R03815, EC 1.8.1.4). Catalysed by dihydrolipoyl dehydrogenase: BA022_04045, BA022_05795, BA022_05955.
Step 4: From the substrate of step 2: Glycine + Tetrahydrofolate => Ammonia + 5,10-Methylenetetrahydrofolate. Glycine + Tetrahydrofolate + NAD+ <=> 5,10-Methylenetetrahydrofolate + Ammonia + CO2 + NADH + H+ (R01221, EC 1.4.1.27). Catalysed by glycine cleavage system P protein (glycine dehydrogenase): BA022_05400; dihydrolipoyl dehydrogenase: BA022_04045, BA022_05795, BA022_05955; glycine cleavage system T protein (aminomethyltransferase): gcvT; glycine cleavage system H protein: BA022_05395.

Further reactions:
* Glycine <=> L-Serine. 5,10-Methylenetetrahydrofolate + Glycine + H2O <=> Tetrahydrofolate + L-Serine (R00945, EC 2.1.2.1). Catalysed by glycine hydroxymethyltransferase: glyA (BA022_03000).
* L-Serine => Pyruvate. L-Serine <=> Pyruvate + Ammonia (R00220, EC 4.3.1.17, 4.3.1.19). Catalysed by L-serine dehydratase: BA022_14375; threonine dehydratase: BA022_11425, BA022_14440, BA022_16775.
* L-Threonine => 2-Oxobutanoate. L-Threonine <=> 2-Oxobutanoate + Ammonia (R00996, EC 4.3.1.19). Catalysed by threonine dehydratase: BA022_11425, BA022_14440, BA022_16775.
* D-Serine <=> Pyruvate. D-Serine <=> Pyruvate + Ammonia (R00221, EC 4.3.1.18). Catalysed by D-serine dehydratase: BA022_05980.
* L-Serine => Phosphatidylserine. CDP-diacylglycerol + L-Serine <=> CMP + Phosphatidylserine (R01800, EC 2.7.8.8). Catalysed by CDP-diacylglycerol---serine O-phosphatidyltransferase: BA022_03485, BA022_14515.
* L-Serine => L-Tryptophan. L-Serine + Indoleglycerol phosphate <=> L-Tryptophan + D-Glyceraldehyde 3-phosphate + H2O (R02722, EC 4.2.1.20). Catalysed by tryptophan synthase alpha chain: BA022_00795; tryptophan synthase beta chain: BA022_00800, BA022_05085.
* D-Glycerate <=> Hydroxypyruvate. D-Glycerate + NAD+ <=> Hydroxypyruvate + NADH + H+ (R01388, EC 1.1.1.81). Catalysed by glyoxylate/hydroxypyruvate/2-ketogluconate reductase: BA022_07140; glyoxylate/hydroxypyruvate reductase: BA022_17220.
* D-Glycerate <=> Hydroxypyruvate. D-Glycerate + NADP+ <=> Hydroxypyruvate + NADPH + H+ (R01392, EC 1.1.1.79, 1.1.1.81). Catalysed by glyoxylate/hydroxypyruvate/2-ketogluconate reductase: BA022_07140; glyoxylate/hydroxypyruvate reductase: BA022_17220.
* D-Glycerate => 2-Phospho-D-glycerate. D-Glycerate + ATP <=> 2-Phospho-D-glycerate + ADP (R08572, EC 2.7.1.165). Catalysed by glycerate 2-kinase: BA022_09590.
* 2-Phospho-D-glycerate <=> 3-Phospho-D-glycerate (R01518, EC 5.4.2.11). Catalysed by 2,3-bisphosphoglycerate-dependent phosphoglycerate mutase: gpmA (BA022_18210); 2,3-bisphosphoglycerate-dependent phosphoglycerate mutase: BA022_12405.

Compounds on the reference map, across all species:
CO2; Ammonia; Pyruvate; Glycine; Glyoxylate; L-Aspartate; L-Serine; L-Tryptophan; L-Cysteine; Tetrahydrofolate; 2-Oxobutanoate; Choline; 5,10-Methylenetetrahydrofolate; Hydroxypyruvate; L-Threonine; 3-Phospho-D-glycerate; Sarcosine; D-Glycerate; L-Homoserine; Creatine; 5-Aminolevulinate; L-Aspartate 4-semialdehyde; Methylglyoxal; Betaine aldehyde; Guanidinoacetate; 2-Phospho-D-glycerate; Betaine; D-Serine; 1,3-Diaminopropane; O-Phospho-L-serine; N,N-Dimethylglycine; O-Phospho-L-homoserine; [Protein]-S8-aminomethyldihydrolipoyllysine; Aminoacetone; Lipoylprotein; L-Cystathionine; Phosphatidylserine; Dihydrolipoylprotein; 4-Phospho-L-aspartate; (R)-1-Aminopropan-2-ol; 3-Phosphonooxypyruvate; L-2,4-Diaminobutanoate; L-2-Amino-3-oxobutanoic acid; L-Allothreonine; Ectoine; N(gamma)-Acetyldiaminobutyrate; 5-Hydroxyectoine; N(alpha)-Acetyl-L-2,4-diaminobutyrate; (2S,3S)-2-Acetamido-3-hydroxy-4-aminobutyrate; 4-Amino-L-allothreonine

This pathway is Glycine, serine and threonine metabolism - Diaphorobacter nitroreducens.
KEGG pathway dpy00260
Class: Metabolism > Amino acid metabolism

Serine is derived from 3-phospho-D-glycerate, an intermediate of glycolysis, and glycine is derived from serine. Threonine is an essential amino acid, which animals cannot synthesize. In bacteria and plants, threonine is derived from aspartate.

Modules complete in this genome:
* Serine biosynthesis, glycerate-3P => serine (M00020)
* Threonine biosynthesis, aspartate => homoserine => threonine (M00018)
* Glycine cleavage system (M00621)

Related pathways:
* Glycolysis / Gluconeogenesis; Citrate cycle (TCA cycle); Purine metabolism; Alanine, aspartate and glutamate metabolism; Cysteine and methionine metabolism; Valine, leucine and isoleucine biosynthesis; Lysine biosynthesis; Arginine and proline metabolism; Cyanoamino acid metabolism; D-Amino acid metabolism; Glycerophospholipid metabolism; Pyruvate metabolism; Glyoxylate and dicarboxylate metabolism; Propanoate metabolism; Methane metabolism; Porphyrin metabolism; Sulfur metabolism
